Cellular respiration > tricarboxylic acid cycle > 2-oxoglutarate dehydrogenase complex > component E1
Phyllostachys edulis, MapMan bin assignment (PLAZA 5.0)

Identifier: 2.3.4.1
Parent bin: Cellular respiration > tricarboxylic acid cycle > 2-oxoglutarate dehydrogenase complex

Genes assigned to this bin (4):
PH02Gene16055, PH02Gene37803, PH02Gene14956, PH02Gene16630
